Organism: Wallemia hederae. Proteins placed by automatic annotation (unreviewed entries).

Member: glutathione gamma-glutamate hydrolase (EC 3.4.19.13); gamma-glutamyltransferase (EC 2.3.2.2). Genes: E3P99_00889 (A0A4T0FXQ7)
  glutathione + H2O = L-cysteinylglycine + L-glutamate [RHEA:28807]
  an S-substituted glutathione + H2O = an S-substituted L-cysteinylglycine + L-glutamate [RHEA:59468]
  an N-terminal (5-L-glutamyl)-[peptide] + an alpha-amino acid = 5-L-glutamyl amino acid + an N-terminal L-alpha-aminoacyl-[peptide] [RHEA:23904]

Pathway: glutathione metabolism (sulfur metabolism) in Wallemia hederae.
